Organism: Methylorubrum rhodinum. Proteins placed by automatic annotation (unreviewed entries).

Sub-pathway: sn-glycerol 3-phosphate from glycerol
Step 1 of 1: glycerol kinase (EC 2.7.1.30). Genes: glpK (HNR00_004092, A0A840ZQM3)
  glycerol + ATP = sn-glycerol 3-phosphate + ADP + H(+) [RHEA:21644]

Pathway: glycerol degradation via glycerol kinase pathway (polyol metabolism) in Methylorubrum rhodinum.
